Thiamine diphosphate biosynthesis in Flavobacterium faecale

Class: Cofactor biosynthesis. Proteins placed by automatic annotation (unreviewed entries).

Sub-pathway: thiamine phosphate from 4-amino-2-methyl-5-diphosphomethylpyrimidine and 4-methyl-5-(2-phosphoethyl)-thiazole
Step 1 of 1: thiamine phosphate synthase (EC 2.5.1.3). Genes: thiE (FFWV33_02135, A0A2S1L9H1)
  4-methyl-5-(2-phosphooxyethyl)-thiazole + 4-amino-2-methyl-5-(diphosphooxymethyl)pyrimidine + H(+) = thiamine phosphate + diphosphate [RHEA:22328]
  2-[(2R,5Z)-2-carboxy-4-methylthiazol-5(2H)-ylidene]ethyl phosphate + 4-amino-2-methyl-5-(diphosphooxymethyl)pyrimidine + 2 H(+) = thiamine phosphate + CO2 + diphosphate [RHEA:47844]
  2-(2-carboxy-4-methylthiazol-5-yl)ethyl phosphate + 4-amino-2-methyl-5-(diphosphooxymethyl)pyrimidine + 2 H(+) = thiamine phosphate + CO2 + diphosphate [RHEA:47848]

Sub-pathway: thiamine diphosphate from thiamine phosphate
Step 1 of 1: thiamine-phosphate kinase (EC 2.7.4.16). Genes: thiL (FFWV33_05560, A0A2S1LBV3)
  thiamine phosphate + ATP = thiamine diphosphate + ADP [RHEA:15913]

Not placed at a step:
Member: phosphomethylpyrimidine synthase (EC 4.1.99.17). Genes: thiC (FFWV33_02120, A0A2S1L9L0)
  5-amino-1-(5-phospho-beta-D-ribosyl)imidazole + S-adenosyl-L-methionine = 4-amino-2-methyl-5-(phosphooxymethyl)pyrimidine + CO + 5'-deoxyadenosine + formate + L-methionine + 3 H(+) [RHEA:24840]
Member: thiazole synthase (EC 2.8.1.10). Genes: thiG (FFWV33_02140, A0A2S1L9J5)
  [ThiS sulfur-carrier protein]-C-terminal-Gly-aminoethanethioate + 2-iminoacetate + 1-deoxy-D-xylulose 5-phosphate = [ThiS sulfur-carrier protein]-C-terminal Gly-Gly + 2-[(2R,5Z)-2-carboxy-4-methylthiazol-5(2H)-ylidene]ethyl phosphate + 2 H2O + H(+) [RHEA:26297]
